Oxidative phosphorylation - Floricoccus penangensis
KEGG pathway fpen00190
Organism: Floricoccus penangensis (Prokaryotes > Bacteria > Bacilli > Floricoccus)
Derived from the reference map by orthology, which does not show that the pathway is active here.
Only part of this genome's gene assignments is listed here.
Class: Metabolism > Energy metabolism

Genes
* ppk1 (KIW23_03535): polyphosphate kinase [K00937; EC 2.7.4.1]
* ppk1 (KIW23_05865): polyphosphate kinase [K00937; EC 2.7.4.1]
* atpB (KIW23_02640): F-type H+-transporting ATPase subunit a [K02108]
* atpF (KIW23_02645): F-type H+-transporting ATPase subunit b [K02109]
* atpE (KIW23_02635): F-type H+-transporting ATPase subunit c [K02110]
* atpA (KIW23_02655): F-type H+/Na+-transporting ATPase subunit alpha [K02111; EC 7.1.2.2, 7.2.2.1]
* atpD (KIW23_02665): F-type H+/Na+-transporting ATPase subunit beta [K02112; EC 7.1.2.2, 7.2.2.1]

Modules complete in this genome
* F-type ATPase, prokaryotes and chloroplasts (M00157)
